Organism: Streptomyces hawaiiensis. Proteins placed by automatic annotation (unreviewed entries).

Member: galactokinase (EC 2.7.1.6). Genes: galK (CEB94_17125, A0A6G5RE62)
  alpha-D-galactose + ATP = alpha-D-galactose 1-phosphate + ADP + H(+) [RHEA:13553]
Member: UDP-glucose--hexose-1-phosphate uridylyltransferase (EC 2.7.7.12). Genes: galT (CEB94_17135, A0A6G5RFN0)
  alpha-D-galactose 1-phosphate + UDP-alpha-D-glucose = alpha-D-glucose 1-phosphate + UDP-alpha-D-galactose [RHEA:13989]
Member: UDP-glucose 4-epimerase (EC 5.1.3.2). Genes: galE (CEB94_16295, A0A6G5REL7), galE (CEB94_17130, A0A6G5RF53), galE (CEB94_35535, A0A6G5RPN5)
  UDP-alpha-D-glucose = UDP-alpha-D-galactose [RHEA:22168]

Pathway: galactose metabolism (carbohydrate metabolism) in Streptomyces hawaiiensis.
